Organism: Oceanisphaera avium. Proteins placed by automatic annotation (unreviewed entries).

Sub-pathway: D-alanine from L-alanine
Step 1 of 1: alanine racemase (EC 5.1.1.1). Genes: CBP12_12925 (A0A1Y0D175)
  L-alanine = D-alanine [RHEA:20249]

Pathway: D-alanine biosynthesis (amino-acid biosynthesis) in Oceanisphaera avium.
